# DNA damage response > base excision repair (BER) > DNA repair protein (XRCC1)

Organism: Phyllostachys edulis
Source: MapMan bin assignment (PLAZA 5.0)

Genes assigned to this bin (1):
- PH02Gene20256

Identifier: 14.5.7
Parent bin: DNA damage response > base excision repair (BER)
